Rfx1
Organism: Mus musculus (translated from human by orthology)
Evidence: text mining, prediction, high-throughput screens or automatic expansion of pathway diagrams; not curated as such by hand
Identifier: P48377
Protein name: MHC class II regulatory factor RFX1

Text-mined or predicted regulation:
1. Mapk9 (Mitogen-activated protein kinase 9) acts on Rfx1 [NetworKIN; PMID 17570479]
2. E2f4 (Transcription factor E2F4) regulates transcription of Rfx1 [HTRIdb, PAZAR, DoRothEA confidence D; PMID 17531812]
3. Fos (Protein c-Fos) regulates transcription of Rfx1 [ENCODE-proximal, PAZAR, DoRothEA confidence D; PMID 20139302]
4. Transcription factors without a cited paper, each regulates transcription of Rfx1: Adnp, Cebpz, Creb3, Foxj2, Irf9, Mbd2, Rara, Sp4, Tbp, Znf639 [ReMap, DoRothEA confidence D]; Cebpa, E2f1, Egr1, Esr1, Ets1, Foxa1, Hnf4a, Sox2, Tfap2c, Znf263 [PAZAR, DoRothEA confidence D]; Gtf2b, Mxi1, Sp1, Tal1 [ENCODE-proximal]; Irf3 [ARACNe-GTEx, ENCODE-proximal, ReMap, DoRothEA confidence C]; Nfya, Nfyb [ENCODE-proximal, ReMap, DoRothEA confidence D]; Six5 [ARACNe-GTEx, ReMap, DoRothEA confidence C]; Sp2 [ARACNe-GTEx, ENCODE-proximal, HOCOMOCO, ReMap, DoRothEA confidence B]
5. Phosphorylation at Ser113 by Mapk9 [KEA; PMID 17570479]